AMP biosynthesis via de novo pathway in [Torrubiella] hemipterigena

Class: Purine metabolism. Proteins placed by automatic annotation (unreviewed entries).

Sub-pathway: AMP from IMP
Step 1 of 2: adenylosuccinate synthase (EC 6.3.4.4). Genes: VHEMI02759 (A0A0A1T985)
  IMP + L-aspartate + GTP = N(6)-(1,2-dicarboxyethyl)-AMP + GDP + phosphate + 2 H(+) [RHEA:15753]
Step 2 of 2: adenylosuccinate lyase (EC 4.3.2.2). Genes: VHEMI07294 (A0A0A1TMN5)
  (2S)-2-[5-amino-1-(5-phospho-beta-D-ribosyl)imidazole-4-carboxamido]succinate = 5-amino-1-(5-phospho-beta-D-ribosyl)imidazole-4-carboxamide + fumarate [RHEA:23920]
  N(6)-(1,2-dicarboxyethyl)-AMP = fumarate + AMP [RHEA:16853]
